Flp/Tad pili in Slackia heliotrinireducens DSM 20476

Genome GCF_000023885.1 (Actinomycetota); 6 of 12 orthologous groups present.

- CpaB, Flp/Tad pilus assembly protein CpaB/RcpC (COG3745): SHEL_RS10110 (WP_012799177.1, 273 aa)
- CpaE, Flp/Tad pilus assembly ATPase CpaE/TadZ, contains N-terminal REC/TadZ_N domain (COG4963): SHEL_RS10105 (WP_012799176.1, 458 aa)
- CpaF, Flp/Tad pilus assembly ATPase CpaF/TadA (COG4962): SHEL_RS10100 (WP_012799175.1, 234 aa)
- TadB, Flp/Tad pilus assembly platform protein TadB (COG4965): SHEL_RS09965 (WP_012799148.1, 332 aa)
- TadC, Flp/Tad pilus assembly platform protein TadC (COG2064): SHEL_RS09960 (WP_126513809.1, 136 aa)
- TadE, Flp/Tad pilus assembly protein TadE/TadG (TadG includes C-terminal von Willebrand factor A (vWFA) domain) (COG4961): SHEL_RS09865 (WP_012799127.1, 168 aa)
Not found in this genome: CpaA (COG4960), CpaC (COG4964), Flp (COG3847), RcpB (COG6008), TadD (COG5010), TadF (COG6007)
